L-tryptophan biosynthesis in Actinoalloteichus hoggarensis

Class: Amino-acid biosynthesis. Proteins placed by automatic annotation (unreviewed entries).

Sub-pathway: L-tryptophan from chorismate
Step 1 of 5: anthranilate synthase (EC 4.1.3.27). Genes: trpE (AHOG_09420, A0A221W1D5)
  chorismate + L-glutamine = anthranilate + pyruvate + L-glutamate + H(+) [RHEA:21732]
Step 2 of 5: anthranilate phosphoribosyltransferase (EC 2.4.2.18). Genes: trpD (AHOG_22905, A0A221W8Y1)
  N-(5-phospho-beta-D-ribosyl)anthranilate + diphosphate = 5-phospho-alpha-D-ribose 1-diphosphate + anthranilate [RHEA:11768]
Step 4 of 5: indole-3-glycerol-phosphate synthase (EC 4.1.1.48). Genes: trpC (AHOG_09435, A0A221W1U6)
  1-(2-carboxyphenylamino)-1-deoxy-D-ribulose 5-phosphate + H(+) = (1S,2R)-1-C-(indol-3-yl)glycerol 3-phosphate + CO2 + H2O [RHEA:23476]
Step 5 of 5: tryptophan synthase (EC 4.2.1.20). Genes: trpB (AHOG_09440, A0A221W187), trpA (AHOG_09445, A0A221W1B4)
  (1S,2R)-1-C-(indol-3-yl)glycerol 3-phosphate + L-serine = D-glyceraldehyde 3-phosphate + L-tryptophan + H2O [RHEA:10532]
